# Inositol phosphate metabolism - Brevibacillus agri
KEGG pathway bagr00562
Organism: Brevibacillus agri (Prokaryotes > Bacteria > Bacilli > Brevibacillus)
Genes are placed on KEGG's reference pathway by orthology. The organism may not use every step.
Only part of this genome's gene assignments is listed here.
Class: Metabolism > Carbohydrate metabolism

## Reactions
- 1D-myo-Inositol 3-phosphate => myo-Inositol. 1D-myo-Inositol 3-phosphate + H2O <=> myo-Inositol + Orthophosphate (R01187, EC 3.1.3.25). Catalysed by myo-inositol-1(or 4)-monophosphatase: BA6348_09400, BA6348_09610.
- Inositol 1-phosphate => myo-Inositol. Inositol 1-phosphate + H2O <=> myo-Inositol + Orthophosphate (R01185, EC 3.1.3.25). Catalysed by myo-inositol-1(or 4)-monophosphatase: BA6348_09400, BA6348_09610.
- 3-Oxopropanoate => Acetyl-CoA. 3-Oxopropanoate + CoA + NAD+ <=> Acetyl-CoA + CO2 + NADH + H+ (R00705, EC 1.2.1.18, 1.2.1.27). Catalysed by malonate-semialdehyde dehydrogenase (acetylating) / methylmalonate-semialdehyde dehydrogenase: mmsA (BA6348_14180), mmsA (BA6348_19435).
- 3-Oxopropanoate => Acetyl-CoA. 3-Oxopropanoate + CoA + NADP+ <=> Acetyl-CoA + CO2 + NADPH + H+ (R00706, EC 1.2.1.18). Catalysed by malonate-semialdehyde dehydrogenase (acetylating) / methylmalonate-semialdehyde dehydrogenase: mmsA.
- Glycerone phosphate => D-Glyceraldehyde 3-phosphate. D-Glyceraldehyde 3-phosphate <=> Glycerone phosphate (R01015, EC 5.3.1.1). Catalysed by triosephosphate isomerase (TIM): BA6348_05870.
- myo-Inositol 4-phosphate => myo-Inositol. myo-Inositol 4-phosphate + H2O <=> myo-Inositol + Orthophosphate (R01186, EC 3.1.3.25). Catalysed by myo-inositol-1(or 4)-monophosphatase: BA6348_09400, BA6348_09610.
